AGORA2 Escherichia coli ERR2221401: Fatty acid synthesis
Organism: Escherichia coli ERR2221401
127 reactions and 9 genes.

1. 10-methyl-trans-undec-2-enoyl-ACPNAD+ oxidoreductase (A-specific) (EAR10M11x), EC 1.3.1.9
   10-methyl-trans-undec-2-enoyl-ACP + H+ + NADH -> 10-methyl-undecanoyl-ACP + NAD+  (cytosol)
   Genes: ERR2221401.contigs.RAST.CDS.1287
   MetaNetX MNXR27722

2. 10-methyl-undecanoyl-ACPmalonyl-[acyl-carrier-protein] C-acyltransferase (decarboxylating) (3OAS10M11), EC 2.3.1.41
   10-methyl-undecanoyl-ACP + H+ + Malonyl-[acyl-carrier protein] -> 12-methyl-3-oxo-tridecanoyl-ACP + acyl carrier protein + CO2  (cytosol)
   Genes: ERR2221401.contigs.RAST.CDS.2895 and ERR2221401.contigs.RAST.CDS.2899
   MetaNetX MNXR47572

3. 12-methyl-3-oxo-tridecanoyl-ACPNADP+ oxidoreductase (3OAR12M13), EC 1.1.1.100
   12-methyl-3-oxo-tridecanoyl-ACP + H+ + NADPH <-> 12-methyl-3-hydroxy-tridecanoyl-ACP + NADP+  (cytosol)
   Genes: ERR2221401.contigs.RAST.CDS.2897 or ERR2221401.contigs.RAST.CDS.4626
   MetaNetX MNXR27700

4. Fatty-acyl-ACP synthase (n-C14:0ACP), reversed (FAS140ACPrev)
   acyl carrier protein + CO2 + H2O + Myristoyl-ACP (n-C14:0ACP) + 2 NADP+ -> Dodecanoyl-ACP (n-C12:0ACP) + 3 H+ + Malonyl-[acyl-carrier protein] + 2 NADPH  (cytosol)
   MetaNetX MNXR55397

5. 3-oxoacyl-[acyl-carrier-protein] synthase (n-C14:0) (3OAS140), EC 2.3.1.41
   Dodecanoyl-ACP (n-C12:0ACP) + H+ + Malonyl-[acyl-carrier protein] -> 3-Oxotetradecanoyl-[acyl-carrier protein] + acyl carrier protein + CO2  (cytosol)
   Genes: (ERR2221401.contigs.RAST.CDS.2899 and ERR2221401.contigs.RAST.CDS.2895) or ERR2221401.contigs.RAST.CDS.4253
   MetaNetX MNXR81382

6. 3-oxoacyl-[acyl-carrier-protein] reductase (n-C14:0) (3OAR140), EC 1.1.1.100
   3-Oxotetradecanoyl-[acyl-carrier protein] + H+ + NADPH <-> (R)-3-Hydroxytetradecanoyl-[acyl-carrier protein] + NADP+  (cytosol)
   Genes: ERR2221401.contigs.RAST.CDS.4626 or ERR2221401.contigs.RAST.CDS.2897
   MetaNetX MNXR68185

7. 3-hydroxyacyl-[acyl-carrier-protein] dehydratase (n-C14:0) (3HAD140), EC 4.2.1.59
   (R)-3-Hydroxytetradecanoyl-[acyl-carrier protein] -> H2O + trans-Tetradec-2-enoyl-[acyl-carrier protein]  (cytosol)
   MetaNetX MNXR68170

8. enoyl-[acyl-carrier-protein] reductase (NADH) (n-C14:0) (EAR140x), EC 1.3.1.9
   H+ + NADH + trans-Tetradec-2-enoyl-[acyl-carrier protein] -> Myristoyl-ACP (n-C14:0ACP) + NAD+  (cytosol)
   Genes: ERR2221401.contigs.RAST.CDS.1287
   MetaNetX MNXR68773

9. 3-oxoacyl-[acyl-carrier-protein] synthase (n-C16:0) (3OAS160), EC 2.3.1.41
   H+ + Malonyl-[acyl-carrier protein] + Myristoyl-ACP (n-C14:0ACP) -> 3-Oxohexadecanoyl-[acyl-carrier protein] + acyl carrier protein + CO2  (cytosol)
   Genes: (ERR2221401.contigs.RAST.CDS.2895 and ERR2221401.contigs.RAST.CDS.2899) or ERR2221401.contigs.RAST.CDS.4253
   MetaNetX MNXR81383

10. 3-oxoacyl-[acyl-carrier-protein] reductase (n-C16:0) (3OAR160), EC 1.1.1.100
   3-Oxohexadecanoyl-[acyl-carrier protein] + H+ + NADPH <-> R-3-hydroxypalmitoyl-[acyl-carrier protein] + NADP+  (cytosol)
   Genes: ERR2221401.contigs.RAST.CDS.4626 or ERR2221401.contigs.RAST.CDS.2897
   MetaNetX MNXR68186

11. 3-hydroxyacyl-[acyl-carrier-protein] dehydratase (n-C16:0) (3HAD160), EC 4.2.1.59
   R-3-hydroxypalmitoyl-[acyl-carrier protein] -> H2O + trans-Hexadec-2-enoyl-[acyl-carrier protein]  (cytosol)
   MetaNetX MNXR68172

12. enoyl-[acyl-carrier-protein] reductase (NADH) (n-C16:0) (EAR160x), EC 1.3.1.9
   H+ + NADH + trans-Hexadec-2-enoyl-[acyl-carrier protein] -> NAD+ + Palmitoyl-ACP (n-C16:0ACP)  (cytosol)
   Genes: ERR2221401.contigs.RAST.CDS.1287
   MetaNetX MNXR74372

13. 3-oxoacyl-[acyl-carrier-protein] synthase (n-C18:0) (3OAS180), EC 2.3.1.41
   H+ + Malonyl-[acyl-carrier protein] + Palmitoyl-ACP (n-C16:0ACP) -> 3-Oxooctadecanoyl-[acyl-carrier protein] + acyl carrier protein + CO2  (cytosol)
   Genes: ERR2221401.contigs.RAST.CDS.2899 and ERR2221401.contigs.RAST.CDS.2895
   MetaNetX MNXR79893

14. 3-oxoacyl-[acyl-carrier-protein] reductase (n-C18:0) (3OAR180), EC 1.1.1.100
   3-Oxooctadecanoyl-[acyl-carrier protein] + H+ + NADPH <-> (R)-3-Hydroxyoctadecanoyl-[acyl-carrier protein] + NADP+  (cytosol)
   Genes: ERR2221401.contigs.RAST.CDS.2897 or ERR2221401.contigs.RAST.CDS.4626
   MetaNetX MNXR27735

15. 3-hydroxyacyl-[acyl-carrier-protein] dehydratase (n-C18:0) (3HAD180), EC 4.2.1.59
   (R)-3-Hydroxyoctadecanoyl-[acyl-carrier protein] -> H2O + trans-octadec-2-enoyl-[acyl-carrier protein]  (cytosol)
   MetaNetX MNXR27736

16. enoyl-[acyl-carrier-protein] reductase (NADH) (n-C18:0) (EAR180x), EC 1.3.1.9
   H+ + NADH + trans-octadec-2-enoyl-[acyl-carrier protein] -> NAD+ + Octadecanoyl-ACP (n-C18:0ACP)  (cytosol)
   Genes: ERR2221401.contigs.RAST.CDS.1287
   MetaNetX MNXR27738

17. 3-oxoacyl-[acyl-carrier-protein] synthase (n-C10:0) (3OAS100), EC 2.3.1.41
   H+ + Malonyl-[acyl-carrier protein] + Octanoyl-ACP (n-C8:0ACP) -> 3-Oxodecanoyl-[acyl-carrier protein] + acyl carrier protein + CO2  (cytosol)
   Genes: (ERR2221401.contigs.RAST.CDS.2895 and ERR2221401.contigs.RAST.CDS.2899) or ERR2221401.contigs.RAST.CDS.4253
   MetaNetX MNXR81380

18. 3-oxoacyl-[acyl-carrier-protein] reductase (n-C10:0) (3OAR100), EC 1.1.1.100
   3-Oxodecanoyl-[acyl-carrier protein] + H+ + NADPH <-> (R)-3-Hydroxydecanoyl-[acyl-carrier protein] + NADP+  (cytosol)
   Genes: ERR2221401.contigs.RAST.CDS.2897 or ERR2221401.contigs.RAST.CDS.4626
   MetaNetX MNXR68183

19. 3-hydroxyacyl-[acyl-carrier-protein] dehydratase (n-C10:0) (3HAD100), EC 4.2.1.59
   (R)-3-Hydroxydecanoyl-[acyl-carrier protein] -> H2O + trans-Dec-2-enoyl-[acyl-carrier protein]  (cytosol)
   MetaNetX MNXR68167

20. enoyl-[acyl-carrier-protein] reductase (NADH) (n-C10:0) (EAR100x), EC 1.3.1.9
   H+ + NADH + trans-Dec-2-enoyl-[acyl-carrier protein] -> Decanoyl-ACP (n-C10:0ACP) + NAD+  (cytosol)
   Genes: ERR2221401.contigs.RAST.CDS.1287
   MetaNetX MNXR68768

21. 3-oxoacyl-[acyl-carrier-protein] synthase (n-C12:0) (3OAS120), EC 2.3.1.41
   Decanoyl-ACP (n-C10:0ACP) + H+ + Malonyl-[acyl-carrier protein] -> 3-Oxododecanoyl-[acyl-carrier protein] + acyl carrier protein + CO2  (cytosol)
   Genes: (ERR2221401.contigs.RAST.CDS.2899 and ERR2221401.contigs.RAST.CDS.2895) or ERR2221401.contigs.RAST.CDS.4253
   MetaNetX MNXR81381

22. 3-oxoacyl-[acyl-carrier-protein] reductase (n-C12:0) (3OAR120), EC 1.1.1.100
   3-Oxododecanoyl-[acyl-carrier protein] + H+ + NADPH <-> (R)-3-Hydroxydodecanoyl-[acyl-carrier protein] + NADP+  (cytosol)
   Genes: ERR2221401.contigs.RAST.CDS.2897 or ERR2221401.contigs.RAST.CDS.4626
   MetaNetX MNXR68184

23. 3-hydroxyacyl-[acyl-carrier-protein] dehydratase (n-C12:0) (3HAD120), EC 4.2.1.59
   (R)-3-Hydroxydodecanoyl-[acyl-carrier protein] -> H2O + trans-Dodec-2-enoyl-[acyl-carrier protein]  (cytosol)
   MetaNetX MNXR68168

24. enoyl-[acyl-carrier-protein] reductase (NADH) (n-C12:0) (EAR120x), EC 1.3.1.9
   H+ + NADH + trans-Dodec-2-enoyl-[acyl-carrier protein] -> Dodecanoyl-ACP (n-C12:0ACP) + NAD+  (cytosol)
   Genes: ERR2221401.contigs.RAST.CDS.1287
   MetaNetX MNXR68770

25. 10-methyl-dodecanoyl-ACPmalonyl-[acyl-carrier-protein] C-acyltransferase (decarboxylating) (3OAS10M12), EC 2.3.1.41
   10-methyl-dodecanoyl-ACP + H+ + Malonyl-[acyl-carrier protein] -> 12-methyl-3-oxo-tetra-decanoyl-ACP + acyl carrier protein + CO2  (cytosol)
   Genes: ERR2221401.contigs.RAST.CDS.2895 and ERR2221401.contigs.RAST.CDS.2899
   MetaNetX MNXR47558

26. 12-methyl-3-oxo-tetra-decanoyl-ACPNADP+ oxidoreductase (3OAR12M14), EC 1.1.1.100
   12-methyl-3-oxo-tetra-decanoyl-ACP + H+ + NADPH <-> 12-methyl-3-hydroxy-tetra-decanoyl-ACP + NADP+  (cytosol)
   Genes: ERR2221401.contigs.RAST.CDS.2897 or ERR2221401.contigs.RAST.CDS.4626
   MetaNetX MNXR27650

27. 12-methyl-3-hydroxy-tetra-decanoyl-ACP hydro-lyase (3HAD12M14), EC 4.2.1.59
   12-methyl-3-hydroxy-tetra-decanoyl-ACP -> 12-methyl-trans-tetra-dec-2-enoyl-ACP + H2O  (cytosol)
   MetaNetX MNXR27651

28. 12-methyl-trans-tetra-dec-2-enoyl-ACPNAD+ oxidoreductase (A-specific) (EAR12M14x), EC 1.3.1.9
   12-methyl-trans-tetra-dec-2-enoyl-ACP + H+ + NADH -> 12-methyl-tetra-decanoyl-ACP + NAD+  (cytosol)
   Genes: ERR2221401.contigs.RAST.CDS.1287
   MetaNetX MNXR27711

29. 12-methyl-tetra-decanoyl-ACPmalonyl-[acyl-carrier-protein] C-acyltransferase (decarboxylating) (3OAS12M14), EC 2.3.1.41
   12-methyl-tetra-decanoyl-ACP + H+ + Malonyl-[acyl-carrier protein] -> 14-methyl-3-oxo-hexa-decanoyl-ACP + acyl carrier protein + CO2  (cytosol)
   Genes: ERR2221401.contigs.RAST.CDS.2895 and ERR2221401.contigs.RAST.CDS.2899
   MetaNetX MNXR47559

30. 14-methyl-3-oxo-hexa-decanoyl-ACPNADP+ oxidoreductase (3OAR14M16), EC 1.1.1.100
   14-methyl-3-oxo-hexa-decanoyl-ACP + H+ + NADPH <-> 14-methyl-3-hydroxy-hexa-decanoyl-ACP + NADP+  (cytosol)
   Genes: ERR2221401.contigs.RAST.CDS.2897 or ERR2221401.contigs.RAST.CDS.4626
   MetaNetX MNXR27654

31. 14-methyl-3-hydroxy-hexa-decanoyl-ACP hydro-lyase (3HAD14M16), EC 4.2.1.59
   14-methyl-3-hydroxy-hexa-decanoyl-ACP -> 14-methyl-trans-hexa-dec-2-enoyl-ACP + H2O  (cytosol)
   MetaNetX MNXR27655

32. 14-methyl-trans-hexa-dec-2-enoyl-ACPNAD+ oxidoreductase (A-specific) (EAR14M16x), EC 1.3.1.9
   14-methyl-trans-hexa-dec-2-enoyl-ACP + H+ + NADH -> 14-methyl-hexa-decanoyl-ACP + NAD+  (cytosol)
   Genes: ERR2221401.contigs.RAST.CDS.1287
   MetaNetX MNXR27712

33. 11-methyl-dodecanoyl-ACPmalonyl-[acyl-carrier-protein] C-acyltransferase (decarboxylating) (3OAS11M12), EC 2.3.1.41
   11-methyl-dodecanoyl-ACP + H+ + Malonyl-[acyl-carrier protein] -> 13-methyl-3-oxo-tetra-decanoyl-ACP + acyl carrier protein + CO2  (cytosol)
   Genes: ERR2221401.contigs.RAST.CDS.2899 and ERR2221401.contigs.RAST.CDS.2895
   MetaNetX MNXR47565

34. 13-methyl-3-oxo-tetra-decanoyl-ACPNADP+ oxidoreductase (3OAR13M14), EC 1.1.1.100
   13-methyl-3-oxo-tetra-decanoyl-ACP + H+ + NADPH <-> 13-methyl-3-hydroxy-tetra-decanoyl-ACP + NADP+  (cytosol)
   Genes: ERR2221401.contigs.RAST.CDS.2897 or ERR2221401.contigs.RAST.CDS.4626
   MetaNetX MNXR27675

35. 13-methyl-3-hydroxy-tetra-decanoyl-ACP hydro-lyase (3HAD13M14), EC 4.2.1.59
   13-methyl-3-hydroxy-tetra-decanoyl-ACP -> 13-methyl-trans-tetra-dec-2-enoyl-ACP + H2O  (cytosol)
   MetaNetX MNXR27676

36. 13-methyl-trans-tetra-dec-2-enoyl-ACPNAD+ oxidoreductase (A-specific) (EAR13M14x), EC 1.3.1.9
   13-methyl-trans-tetra-dec-2-enoyl-ACP + H+ + NADH -> 13-methyl-tetra-decanoyl-ACP + NAD+  (cytosol)
   Genes: ERR2221401.contigs.RAST.CDS.1287
   MetaNetX MNXR27717

37. 13-methyl-tetra-decanoyl-ACPmalonyl-[acyl-carrier-protein] C-acyltransferase (decarboxylating) (3OAS13M14), EC 2.3.1.41
   13-methyl-tetra-decanoyl-ACP + H+ + Malonyl-[acyl-carrier protein] -> 15-methyl-3-oxo-hexa-decanoyl-ACP + acyl carrier protein + CO2  (cytosol)
   Genes: ERR2221401.contigs.RAST.CDS.2899 and ERR2221401.contigs.RAST.CDS.2895
   MetaNetX MNXR47566

38. 15-methyl-3-oxo-hexa-decanoyl-ACPNADP+ oxidoreductase (3OAR15M16), EC 1.1.1.100
   15-methyl-3-oxo-hexa-decanoyl-ACP + H+ + NADPH <-> 15-methyl-3-hydroxy-hexa-decanoyl-ACP + NADP+  (cytosol)
   Genes: ERR2221401.contigs.RAST.CDS.2897 or ERR2221401.contigs.RAST.CDS.4626
   MetaNetX MNXR27679

39. 15-methyl-3-hydroxy-hexa-decanoyl-ACP hydro-lyase (3HAD15M16), EC 4.2.1.59
   15-methyl-3-hydroxy-hexa-decanoyl-ACP -> 15-methyl-trans-hexa-dec-2-enoyl-ACP + H2O  (cytosol)
   MetaNetX MNXR27680

40. 15-methyl-trans-hexa-dec-2-enoyl-ACPNAD+ oxidoreductase (A-specific) (EAR15M16x), EC 1.3.1.9
   15-methyl-trans-hexa-dec-2-enoyl-ACP + H+ + NADH -> 15-methyl-hexa-decanoyl-ACP + NAD+  (cytosol)
   Genes: ERR2221401.contigs.RAST.CDS.1287
   MetaNetX MNXR27718

41. 12-methyl-tridecanoyl-ACPmalonyl-[acyl-carrier-protein] C-acyltransferase (decarboxylating) (3OAS12M13), EC 2.3.1.41
   12-methyl-tridecanoyl-ACP + H+ + Malonyl-[acyl-carrier protein] -> 14-methyl-3-oxo-pentadecanoyl-ACP + acyl carrier protein + CO2  (cytosol)
   Genes: ERR2221401.contigs.RAST.CDS.2895 and ERR2221401.contigs.RAST.CDS.2899
   MetaNetX MNXR47573

42. 14-methyl-3-oxo-pentadecanoyl-ACPNADP+ oxidoreductase (3OAR14M15), EC 1.1.1.100
   14-methyl-3-oxo-pentadecanoyl-ACP + H+ + NADPH <-> 14-methyl-3-hydroxy-pentadecanoyl-ACP + NADP+  (cytosol)
   Genes: ERR2221401.contigs.RAST.CDS.2897 or ERR2221401.contigs.RAST.CDS.4626
   MetaNetX MNXR27704

43. 2-methylpropionyl-ACPmalonyl-[acyl-carrier-protein] C-acyltransferase (decarboxylating) (3OAS2M3), EC 2.3.1.41
   2-methylpropionyl-ACP,isobutyryl-ACP + H+ + Malonyl-[acyl-carrier protein] -> 4-methyl-3-oxo-pentanoyl-ACP + acyl carrier protein + CO2  (cytosol)
   Genes: ERR2221401.contigs.RAST.CDS.2899 and ERR2221401.contigs.RAST.CDS.2895
   MetaNetX MNXR47568

44. 4-methyl-3-oxo-pentanoyl-ACPNADP+ oxidoreductase (3OAR4M5), EC 1.1.1.100
   4-methyl-3-oxo-pentanoyl-ACP + H+ + NADPH <-> 4-methyl-3-hydroxy-pentanoyl-ACP + NADP+  (cytosol)
   Genes: ERR2221401.contigs.RAST.CDS.2897 or ERR2221401.contigs.RAST.CDS.4626
   MetaNetX MNXR27684

45. 3-methylbutanoyl-ACPmalonyl-[acyl-carrier-protein] C-acyltransferase (decarboxylating) (3OAS3M4), EC 2.3.1.41
   3-methylbutanoyl-ACP,isovaleryl-ACP + H+ + Malonyl-[acyl-carrier protein] -> 5-methyl-3-oxo-hexanoyl-ACP + acyl carrier protein + CO2  (cytosol)
   Genes: ERR2221401.contigs.RAST.CDS.2895 and ERR2221401.contigs.RAST.CDS.2899
   MetaNetX MNXR47561

46. 5-methyl-3-oxo-hexanoyl-ACPNADP+ oxidoreductase (3OAR5M6), EC 1.1.1.100
   5-methyl-3-oxo-hexanoyl-ACP + H+ + NADPH <-> 5-methyl-3-hydroxy-hexanoyl-ACP + NADP+  (cytosol)
   Genes: ERR2221401.contigs.RAST.CDS.2897 or ERR2221401.contigs.RAST.CDS.4626
   MetaNetX MNXR27659

47. 5-methyl-3-hydroxy-hexanoyl-ACP hydro-lyase (3HAD5M6), EC 4.2.1.59
   5-methyl-3-hydroxy-hexanoyl-ACP -> 5-methyl-trans-hex-2-enoyl-ACP + H2O  (cytosol)
   MetaNetX MNXR27660

48. 5-methyl-trans-hex-2-enoyl-ACPNAD+ oxidoreductase (A-specific) (EAR5M6x), EC 1.3.1.9
   5-methyl-trans-hex-2-enoyl-ACP + H+ + NADH -> 5-methyl-hexanoyl-ACP + NAD+  (cytosol)
   Genes: ERR2221401.contigs.RAST.CDS.1287
   MetaNetX MNXR27713

49. 5-methyl-hexanoyl-ACPmalonyl-[acyl-carrier-protein] C-acyltransferase (decarboxylating) (3OAS5M6), EC 2.3.1.41
   5-methyl-hexanoyl-ACP + H+ + Malonyl-[acyl-carrier protein] -> 7-methyl-3-oxo-octanoyl-ACP + acyl carrier protein + CO2  (cytosol)
   Genes: ERR2221401.contigs.RAST.CDS.2895 and ERR2221401.contigs.RAST.CDS.2899
   MetaNetX MNXR47562

50. 7-methyl-3-oxo-octanoyl-ACPNADP+ oxidoreductase (3OAR7M8), EC 1.1.1.100
   7-methyl-3-oxo-octanoyl-ACP + H+ + NADPH <-> 7-methyl-3-hydroxy-octanoyl-ACP + NADP+  (cytosol)
   Genes: ERR2221401.contigs.RAST.CDS.2897 or ERR2221401.contigs.RAST.CDS.4626
   MetaNetX MNXR27663

51. 7-methyl-3-hydroxy-octanoyl-ACP hydro-lyase (3HAD7M8), EC 4.2.1.59
   7-methyl-3-hydroxy-octanoyl-ACP -> 7-methyl-trans-oct-2-enoyl-ACP + H2O  (cytosol)
   MetaNetX MNXR27664

52. 7-methyl-trans-oct-2-enoyl-ACPNAD+ oxidoreductase (A-specific) (EAR7M8x), EC 1.3.1.9
   7-methyl-trans-oct-2-enoyl-ACP + H+ + NADH -> 7-methyl-octanoyl-ACP + NAD+  (cytosol)
   Genes: ERR2221401.contigs.RAST.CDS.1287
   MetaNetX MNXR27714

53. 7-methyl-octanoyl-ACPmalonyl-[acyl-carrier-protein] C-acyltransferase (decarboxylating) (3OAS7M8), EC 2.3.1.41
   7-methyl-octanoyl-ACP + H+ + Malonyl-[acyl-carrier protein] -> 9-methyl-3-oxo-decanoyl-ACP + acyl carrier protein + CO2  (cytosol)
   Genes: ERR2221401.contigs.RAST.CDS.2899 and ERR2221401.contigs.RAST.CDS.2895
   MetaNetX MNXR47563

54. 9-methyl-3-oxo-decanoyl-ACPNADP+ oxidoreductase (3OAR9M10), EC 1.1.1.100
   9-methyl-3-oxo-decanoyl-ACP + H+ + NADPH <-> 9-methyl-3-hydroxy-decanoyl-ACP + NADP+  (cytosol)
   Genes: ERR2221401.contigs.RAST.CDS.4626 or ERR2221401.contigs.RAST.CDS.2897
   MetaNetX MNXR27667

55. 9-methyl-3-hydroxy-decanoyl-ACP hydro-lyase (3HAD9M10), EC 4.2.1.59
   9-methyl-3-hydroxy-decanoyl-ACP -> 9-methyl-trans-dec-2-enoyl-ACP + H2O  (cytosol)
   MetaNetX MNXR27668

56. 9-methyl-trans-dec-2-enoyl-ACPNAD+ oxidoreductase (A-specific) (EAR9M10x), EC 1.3.1.9
   9-methyl-trans-dec-2-enoyl-ACP + H+ + NADH -> 9-methyl-decanoyl-ACP + NAD+  (cytosol)
   Genes: ERR2221401.contigs.RAST.CDS.1287
   MetaNetX MNXR27715

57. 9-methyl-decanoyl-ACPmalonyl-[acyl-carrier-protein] C-acyltransferase (decarboxylating) (3OAS9M10), EC 2.3.1.41
   9-methyl-decanoyl-ACP + H+ + Malonyl-[acyl-carrier protein] -> 11-methyl-3-oxo-dodecanoyl-ACP + acyl carrier protein + CO2  (cytosol)
   Genes: ERR2221401.contigs.RAST.CDS.2899 and ERR2221401.contigs.RAST.CDS.2895
   MetaNetX MNXR47564

58. 11-methyl-3-oxo-dodecanoyl-ACPNADP+ oxidoreductase (3OAR11M12), EC 1.1.1.100
   11-methyl-3-oxo-dodecanoyl-ACP + H+ + NADPH <-> 11-methyl-3-hydroxy-dodecanoyl-ACP + NADP+  (cytosol)
   Genes: ERR2221401.contigs.RAST.CDS.2897 or ERR2221401.contigs.RAST.CDS.4626
   MetaNetX MNXR27671

59. 11-methyl-3-hydroxy-dodecanoyl-ACP hydro-lyase (3HAD11M12), EC 4.2.1.59
   11-methyl-3-hydroxy-dodecanoyl-ACP -> 11-methyl-trans-dodec-2-enoyl-ACP + H2O  (cytosol)
   MetaNetX MNXR27672

60. 11-methyl-trans-dodec-2-enoyl-ACPNAD+ oxidoreductase (A-specific) (EAR11M12x), EC 1.3.1.9
   11-methyl-trans-dodec-2-enoyl-ACP + H+ + NADH -> 11-methyl-dodecanoyl-ACP + NAD+  (cytosol)
   Genes: ERR2221401.contigs.RAST.CDS.1287
   MetaNetX MNXR27716

61. 4-methyl-3-oxo-hexanoyl-ACPmalonyl-[acyl-carrier-protein] C-acyltransferase (decarboxylating) (3OAS4M3O6), EC 2.3.1.41
   2-methylbutanoyl-ACP,2-methylbutyryl-ACP + H+ + Malonyl-[acyl-carrier protein] -> 4-methyl-3-oxo-hexanoyl-ACP + acyl carrier protein + CO2  (cytosol)
   Genes: ERR2221401.contigs.RAST.CDS.2895 and ERR2221401.contigs.RAST.CDS.2899
   MetaNetX MNXR47554

62. 4-methyl-3-oxo-hexanoyl-ACPNADP+ oxidoreductase (3OAR4M6), EC 1.1.1.100
   4-methyl-3-oxo-hexanoyl-ACP + H+ + NADPH <-> 4-methyl-3-hydroxy-hexanoyl-ACP + NADP+  (cytosol)
   Genes: ERR2221401.contigs.RAST.CDS.4626 or ERR2221401.contigs.RAST.CDS.2897
   MetaNetX MNXR27634

63. 4-methyl-3-hydroxy-hexanoyl-ACP hydro-lyase (3HAD4M6), EC 4.2.1.59
   4-methyl-3-hydroxy-hexanoyl-ACP -> 4-methyl-trans-hex-2-enoyl-ACP + H2O  (cytosol)
   MetaNetX MNXR27635

64. 4-methyl-trans-hex-2-enoyl-ACPNAD+ oxidoreductase (A-specific) (EAR4M6x), EC 1.3.1.9
   4-methyl-trans-hex-2-enoyl-ACP + H+ + NADH -> 4-methyl-hexanoyl-ACP + NAD+  (cytosol)
   Genes: ERR2221401.contigs.RAST.CDS.1287
   MetaNetX MNXR27707

65. 4-methyl-hexanoyl-ACPmalonyl-[acyl-carrier-protein] C-acyltransferase (decarboxylating) (3OAS4M6), EC 2.3.1.41
   4-methyl-hexanoyl-ACP + H+ + Malonyl-[acyl-carrier protein] -> 6-methyl-3-oxo-octanoyl-ACP + acyl carrier protein + CO2  (cytosol)
   Genes: ERR2221401.contigs.RAST.CDS.2899 and ERR2221401.contigs.RAST.CDS.2895
   MetaNetX MNXR47555

66. 6-methyl-3-oxo-octanoyl-ACPNADP+ oxidoreductase (3OAR6M8), EC 1.1.1.100
   6-methyl-3-oxo-octanoyl-ACP + H+ + NADPH <-> 6-methyl-3-hydroxy-octanoyl-ACP + NADP+  (cytosol)
   Genes: ERR2221401.contigs.RAST.CDS.4626 or ERR2221401.contigs.RAST.CDS.2897
   MetaNetX MNXR27638

67. 6-methyl-3-hydroxy-octanoyl-ACP hydro-lyase (3HAD6M8), EC 4.2.1.59
   6-methyl-3-hydroxy-octanoyl-ACP -> 6-methyl-trans-oct-2-enoyl-ACP + H2O  (cytosol)
   MetaNetX MNXR27639

68. 6-methyl-trans-oct-2-enoyl-ACPNAD+ oxidoreductase (A-specific) (EAR6M8x), EC 1.3.1.9
   6-methyl-trans-oct-2-enoyl-ACP + H+ + NADH -> 6-methyl-octanoyl-ACP + NAD+  (cytosol)
   Genes: ERR2221401.contigs.RAST.CDS.1287
   MetaNetX MNXR27708

69. 6-methyl-octanoyl-ACPmalonyl-[acyl-carrier-protein] C-acyltransferase (decarboxylating) (3OAS6M8), EC 2.3.1.41
   6-methyl-octanoyl-ACP + H+ + Malonyl-[acyl-carrier protein] -> 8-methyl-3-oxo-decanoyl-ACP + acyl carrier protein + CO2  (cytosol)
   Genes: ERR2221401.contigs.RAST.CDS.2899 and ERR2221401.contigs.RAST.CDS.2895
   MetaNetX MNXR47556

70. 8-methyl-3-oxo-decanoyl-ACPNADP+ oxidoreductase (3OAR8M10), EC 1.1.1.100
   8-methyl-3-oxo-decanoyl-ACP + H+ + NADPH <-> 8-methyl-3-hydroxy-decanoyl-ACP + NADP+  (cytosol)
   Genes: ERR2221401.contigs.RAST.CDS.4626 or ERR2221401.contigs.RAST.CDS.2897
   MetaNetX MNXR27642

71. 8-methyl-3-hydroxy-decanoyl-ACP hydro-lyase (3HAD8M10), EC 4.2.1.59
   8-methyl-3-hydroxy-decanoyl-ACP -> 8-methyl-trans-dec-2-enoyl-ACP + H2O  (cytosol)
   MetaNetX MNXR27643

72. 8-methyl-trans-dec-2-enoyl-ACPNAD+ oxidoreductase (A-specific) (EAR8M10x), EC 1.3.1.9
   8-methyl-trans-dec-2-enoyl-ACP + H+ + NADH -> 8-methyl-decanoyl-ACP + NAD+  (cytosol)
   Genes: ERR2221401.contigs.RAST.CDS.1287
   MetaNetX MNXR27709

73. 8-methyl-decanoyl-ACPmalonyl-[acyl-carrier-protein] C-acyltransferase (decarboxylating) (3OAS8M10), EC 2.3.1.41
   8-methyl-decanoyl-ACP + H+ + Malonyl-[acyl-carrier protein] -> 10-methyl-3-oxo-dodecanoyl-ACP + acyl carrier protein + CO2  (cytosol)
   Genes: ERR2221401.contigs.RAST.CDS.2899 and ERR2221401.contigs.RAST.CDS.2895
   MetaNetX MNXR47557

74. 10-methyl-3-oxo-dodecanoyl-ACPNADP+ oxidoreductase (3OAR10M12), EC 1.1.1.100
   10-methyl-3-oxo-dodecanoyl-ACP + H+ + NADPH <-> 10-methyl-3-hydroxy-dodecanoyl-ACP + NADP+  (cytosol)
   Genes: ERR2221401.contigs.RAST.CDS.4626 or ERR2221401.contigs.RAST.CDS.2897
   MetaNetX MNXR27646

75. 10-methyl-3-hydroxy-dodecanoyl-ACP hydro-lyase (3HAD10M12), EC 4.2.1.59
   10-methyl-3-hydroxy-dodecanoyl-ACP -> 10-methyl-trans-dodec-2-enoyl-ACP + H2O  (cytosol)
   MetaNetX MNXR27647

76. 10-methyl-trans-dodec-2-enoyl-ACPNAD+ oxidoreductase (A-specific) (EAR10M12x), EC 1.3.1.9
   10-methyl-trans-dodec-2-enoyl-ACP + H+ + NADH -> 10-methyl-dodecanoyl-ACP + NAD+  (cytosol)
   Genes: ERR2221401.contigs.RAST.CDS.1287
   MetaNetX MNXR27710

77. 4-methyl-pentanoyl-ACPmalonyl-[acyl-carrier-protein] C-acyltransferase (decarboxylating) (3OAS4M5), EC 2.3.1.41
   4-methyl-pentanoyl-ACP + H+ + Malonyl-[acyl-carrier protein] -> 6-methyl-3-oxo-heptanoyl-ACP + acyl carrier protein + CO2  (cytosol)
   Genes: ERR2221401.contigs.RAST.CDS.2895 and ERR2221401.contigs.RAST.CDS.2899
   MetaNetX MNXR47569

78. 6-methyl-3-oxo-heptanoyl-ACPNADP+ oxidoreductase (3OAR6M7), EC 1.1.1.100
   6-methyl-3-oxo-heptanoyl-ACP + H+ + NADPH <-> 6-methyl-3-hydroxy-heptanoyl-ACP + NADP+  (cytosol)
   Genes: ERR2221401.contigs.RAST.CDS.4626 or ERR2221401.contigs.RAST.CDS.2897
   MetaNetX MNXR27688

79. 3-oxoacyl-[acyl-carrier-protein] synthase (n-C6:0) (3OAS60), EC 2.3.1.41
   Butyryl-ACP (n-C4:0ACP) + H+ + Malonyl-[acyl-carrier protein] -> 3-Oxohexanoyl-[acyl-carrier protein] + acyl carrier protein + CO2  (cytosol)
   Genes: (ERR2221401.contigs.RAST.CDS.2899 and ERR2221401.contigs.RAST.CDS.2895) or ERR2221401.contigs.RAST.CDS.4253
   MetaNetX MNXR81385

80. 3-oxoacyl-[acyl-carrier-protein] reductase (n-C6:0) (3OAR60), EC 1.1.1.100
   3-Oxohexanoyl-[acyl-carrier protein] + H+ + NADPH <-> (R)-3-Hydroxyhexanoyl-[acyl-carrier protein] + NADP+  (cytosol)
   Genes: ERR2221401.contigs.RAST.CDS.2897 or ERR2221401.contigs.RAST.CDS.4626
   MetaNetX MNXR68190

81. 3-hydroxyacyl-[acyl-carrier-protein] dehydratase (n-C6:0) (3HAD60), EC 4.2.1.59
   (R)-3-Hydroxyhexanoyl-[acyl-carrier protein] -> H2O + trans-Hex-2-enoyl-[acyl-carrier protein]  (cytosol)
   MetaNetX MNXR68177

82. enoyl-[acyl-carrier-protein] reductase (NADH) (n-C6:0) (EAR60x), EC 1.3.1.9
   H+ + NADH + trans-Hex-2-enoyl-[acyl-carrier protein] -> Hexanoyl-ACP (n-C6:0ACP) + NAD+  (cytosol)
   Genes: ERR2221401.contigs.RAST.CDS.1287
   MetaNetX MNXR68780

83. 3-oxoacyl-[acyl-carrier-protein] synthase (n-C8:0) (3OAS80), EC 2.3.1.41
   H+ + Hexanoyl-ACP (n-C6:0ACP) + Malonyl-[acyl-carrier protein] -> 3-Oxooctanoyl-[acyl-carrier protein] + acyl carrier protein + CO2  (cytosol)
   Genes: (ERR2221401.contigs.RAST.CDS.2895 and ERR2221401.contigs.RAST.CDS.2899) or ERR2221401.contigs.RAST.CDS.4253
   MetaNetX MNXR81386

84. 3-oxoacyl-[acyl-carrier-protein] reductase (n-C8:0) (3OAR80), EC 1.1.1.100
   3-Oxooctanoyl-[acyl-carrier protein] + H+ + NADPH <-> (R)-3-Hydroxyoctanoyl-[acyl-carrier protein] + NADP+  (cytosol)
   Genes: ERR2221401.contigs.RAST.CDS.4626 or ERR2221401.contigs.RAST.CDS.2897
   MetaNetX MNXR68191

85. 3-hydroxyacyl-[acyl-carrier-protein] dehydratase (n-C8:0) (3HAD80), EC 4.2.1.59
   (R)-3-Hydroxyoctanoyl-[acyl-carrier protein] -> H2O + trans-Oct-2-enoyl-[acyl-carrier protein]  (cytosol)
   MetaNetX MNXR68178

86. enoyl-[acyl-carrier-protein] reductase (NADH) (n-C8:0) (EAR80x), EC 1.3.1.9
   H+ + NADH + trans-Oct-2-enoyl-[acyl-carrier protein] -> NAD+ + Octanoyl-ACP (n-C8:0ACP)  (cytosol)
   Genes: ERR2221401.contigs.RAST.CDS.1287
   MetaNetX MNXR68782

87. 6-methyl-heptanoyl-ACPmalonyl-[acyl-carrier-protein] C-acyltransferase (decarboxylating) (3OAS6M7), EC 2.3.1.41
   6-methyl-heptanoyl-ACP + H+ + Malonyl-[acyl-carrier protein] -> 8-methyl-3-oxo-nonanoyl-ACP + acyl carrier protein + CO2  (cytosol)
   Genes: ERR2221401.contigs.RAST.CDS.2899 and ERR2221401.contigs.RAST.CDS.2895
   MetaNetX MNXR47570

88. 8-methyl-3-oxo-nonanoyl-ACPNADP+ oxidoreductase (3OAR8M9), EC 1.1.1.100
   8-methyl-3-oxo-nonanoyl-ACP + H+ + NADPH <-> 8-methyl-3-hydroxy-nonanoyl-ACP + NADP+  (cytosol)
   Genes: ERR2221401.contigs.RAST.CDS.2897 or ERR2221401.contigs.RAST.CDS.4626
   MetaNetX MNXR27692

89. 8-methyl-nonanoyl-ACPmalonyl-[acyl-carrier-protein] C-acyltransferase (decarboxylating) (3OAS8M9), EC 2.3.1.41
   8-methyl-nonanoyl-ACP + H+ + Malonyl-[acyl-carrier protein] -> 10-methyl-3-oxo-undecanoyl-ACP + acyl carrier protein + CO2  (cytosol)
   Genes: ERR2221401.contigs.RAST.CDS.2895 and ERR2221401.contigs.RAST.CDS.2899
   MetaNetX MNXR47571

90. 10-methyl-3-oxo-undecanoyl-ACPNADP+ oxidoreductase (3OAR10M11), EC 1.1.1.100
   10-methyl-3-oxo-undecanoyl-ACP + H+ + NADPH <-> 10-methyl-3-hydroxy-undecanoyl-ACP + NADP+  (cytosol)
   Genes: ERR2221401.contigs.RAST.CDS.4626 or ERR2221401.contigs.RAST.CDS.2897
   MetaNetX MNXR27696

91. beta-ketoacyl-ACP synthase (KAS14), EC 2.3.1.41
   Acetyl-ACP + H+ + Malonyl-[acyl-carrier protein] -> acyl carrier protein + Acetoacetyl-ACP + CO2  (cytosol)
   Genes: (ERR2221401.contigs.RAST.CDS.2895 and ERR2221401.contigs.RAST.CDS.2899) or ERR2221401.contigs.RAST.CDS.4253
   MetaNetX MNXR83172

92. 3-oxoacyl-[acyl-carrier-protein] reductase (n-C4:0) (3OAR40), EC 1.1.1.100
   Acetoacetyl-ACP + H+ + NADPH <-> (3R)-3-Hydroxyacyl-[acyl-carrier protein] + NADP+  (cytosol)
   Genes: ERR2221401.contigs.RAST.CDS.4626 or ERR2221401.contigs.RAST.CDS.2897
   MetaNetX MNXR74285

93. 3-hydroxyacyl-[acyl-carrier-protein] dehydratase (n-C4:0) (3HAD40), EC 4.2.1.59
   (3R)-3-Hydroxyacyl-[acyl-carrier protein] -> But-2-enoyl-[acyl-carrier protein] + H2O  (cytosol)
   MetaNetX MNXR71008

94. enoyl-[acyl-carrier-protein] reductase (NADH) (n-C4:0) (EAR40x), EC 1.3.1.9
   But-2-enoyl-[acyl-carrier protein] + H+ + NADH -> Butyryl-ACP (n-C4:0ACP) + NAD+  (cytosol)
   Genes: ERR2221401.contigs.RAST.CDS.1287

95. 12-methyl-trans-tridec-2-enoyl-ACPNAD+ oxidoreductase (A-specific) (EAR12M13x), EC 1.3.1.9
   12-methyl-trans-tridec-2-enoyl-ACP + H+ + NADH -> 12-methyl-tridecanoyl-ACP + NAD+  (cytosol)
   Genes: ERR2221401.contigs.RAST.CDS.1287
   MetaNetX MNXR27723

96. 14-methyl-trans-pentadec-2-enoyl-ACPNAD+ oxidoreductase (A-specific) (EAR14M15x), EC 1.3.1.9
   14-methyl-trans-pentadec-2-enoyl-ACP + H+ + NADH -> 14-methyl-pentadecanoyl-ACP + NAD+  (cytosol)
   Genes: ERR2221401.contigs.RAST.CDS.1287
   MetaNetX MNXR27724

97. 4-methyl-trans-pent-2-enoyl-ACPNAD+ oxidoreductase (A-specific) (EAR4M5x), EC 1.3.1.9
   4-methyl-trans-pent-2-enoyl-ACP + H+ + NADH -> 4-methyl-pentanoyl-ACP + NAD+  (cytosol)
   Genes: ERR2221401.contigs.RAST.CDS.1287
   MetaNetX MNXR27719

98. 6-methyl-trans-hept-2-enoyl-ACPNAD+ oxidoreductase (A-specific) (EAR6M7x), EC 1.3.1.9
   6-methyl-trans-hept-2-enoyl-ACP + H+ + NADH -> 6-methyl-heptanoyl-ACP + NAD+  (cytosol)
   Genes: ERR2221401.contigs.RAST.CDS.1287
   MetaNetX MNXR27720

99. 8-methyl-trans-non-2-enoyl-ACPNAD+ oxidoreductase (A-specific) (EAR8M9x), EC 1.3.1.9
   8-methyl-trans-non-2-enoyl-ACP + H+ + NADH -> 8-methyl-nonanoyl-ACP + NAD+  (cytosol)
   Genes: ERR2221401.contigs.RAST.CDS.1287
   MetaNetX MNXR27721

100. 3-hydroxyacyl-CoA dehydratase (3-hydroxyisobutyryl-CoA) (ECOAH12), EC 4.2.1.17
   2-Methylprop-2-enoyl-CoA + H2O -> (S)-3-Hydroxyisobutyryl-CoA  (cytosol)
   Genes: ERR2221401.contigs.RAST.CDS.4270 or ERR2221401.contigs.RAST.CDS.3456
   MetaNetX MNXR32870

101. 2-Methylprop-2-enoyl-CoA (2-Methylbut-2-enoyl-CoA) (ECOAH9), EC 4.2.1.17
   2-methylcrotonoyl-CoA(4-) + H2O <-> (2S,3S)-3-hydroxy-2-methylbutanoyl-CoA(4-)  (cytosol)
   Genes: ERR2221401.contigs.RAST.CDS.4270 or ERR2221401.contigs.RAST.CDS.3456
   MetaNetX MNXR1873

102. 3-hydroxyacyl-CoA dehydrogenase (2-Methylacetoacetyl-CoA) (HACD9), EC 1.1.1.35
   (2S,3S)-3-hydroxy-2-methylbutanoyl-CoA(4-) + NAD+ <-> 2-methylacetoacetyl-CoA(4-) + H+ + NADH  (cytosol)
   Genes: unknown gene and (ERR2221401.contigs.RAST.CDS.4270 or ERR2221401.contigs.RAST.CDS.3456)
   MetaNetX MNXR2909

103. Fatty-Acid- Coenzyme A Ligase (Tetradecanoate) (FACOAL140i), EC 6.2.1.3
   ATP + CoA + tetradecanoate (n-C14:0) -> AMP + Diphosphate + Tetradecanoyl-CoA (n-C14:0CoA)  (cytosol)
   Genes: ERR2221401.contigs.RAST.CDS.1722

104. C160 Fatty Acid Activation (FACOAL160i), EC 6.2.1.3
   ATP + CoA + Hexadecanoate (n-C16:0) -> AMP + Palmitoyl-CoA (n-C16:0CoA) + Diphosphate  (cytosol)
   Genes: ERR2221401.contigs.RAST.CDS.1722

105. Fatty-Acid- Coenzyme A Ligase (Hexadecenoate) (FACOAL161)
   ATP + CoA + Hexadecenoate (n-C16:1) <-> AMP + Hexadecenoyl-CoA (n-C16:1CoA) + Diphosphate  (cytosol)
   Genes: ERR2221401.contigs.RAST.CDS.1722
   MetaNetX MNXR99156

106. C180 Fatty Acid Activation (FACOAL180i), EC 6.2.1.3
   ATP + CoA + octadecanoate (n-C18:0) -> AMP + Diphosphate + Stearoyl-CoA (n-C18:0CoA)  (cytosol)
   Genes: ERR2221401.contigs.RAST.CDS.1722

107. C181 Fatty Acid Activation (FACOAL181i), EC 6.2.1.3
   ATP + CoA + octadecenoate (n-C18:1) -> AMP + Octadecenoyl-CoA (n-C18:1CoA) + Diphosphate  (cytosol)
   Genes: ERR2221401.contigs.RAST.CDS.1722

108. fatty-acid--CoA ligase (ANTEISO15) (FACOALAI15), EC 6.2.1.3
   ATP + CoA + Fatty acid (Anteiso-C15:0) <-> fa4coa,Anteiso-C15:0 CoA Anteisopentadecanoyl-CoA + AMP + Diphosphate  (cytosol)
   Genes: ERR2221401.contigs.RAST.CDS.1722
   MetaNetX MNXR27602

109. fatty-acid--CoA ligase (ANTEISO17) (FACOALAI17), EC 6.2.1.3
   ATP + CoA + Fatty acid (Anteiso-C17:0) <-> fa12coa,Anteiso-C17:0 CoA Anteisoheptadecanoyl-CoA + AMP + Diphosphate  (cytosol)
   Genes: ERR2221401.contigs.RAST.CDS.1722
   MetaNetX MNXR27605

110. fatty-acid--CoA ligase (ISO14) (FACOALI14), EC 6.2.1.3
   ATP + CoA + Fatty acid (Iso-C14:0) <-> AMP + fa1coa,Iso-C14:0 CoA Isotetradecanoyl-CoA + Diphosphate  (cytosol)
   Genes: ERR2221401.contigs.RAST.CDS.1722
   MetaNetX MNXR27601

111. fatty-acid--CoA ligase (ISO15) (FACOALI15), EC 6.2.1.3
   ATP + CoA + Fatty acid (Iso-C15:0) <-> AMP + fa3coa,Iso-C15:0 CoA Isopentadecanoyl-CoA + Diphosphate  (cytosol)
   Genes: ERR2221401.contigs.RAST.CDS.1722
   MetaNetX MNXR27603

112. fatty-acid--CoA ligase (ISO16) (FACOALI16), EC 6.2.1.3
   ATP + CoA + Fatty acid (iso-C16:0) <-> AMP + fa6coa,Iso-C16:0 CoA Isohexadecanoyl-CoA + Diphosphate  (cytosol)
   Genes: ERR2221401.contigs.RAST.CDS.1722
   MetaNetX MNXR27604

113. fatty-acid--CoA ligase (ISO17) (FACOALI17), EC 6.2.1.3
   ATP + CoA + Fatty acid (Iso-C17:0) <-> AMP + fa11coa, Iso-C17:0 CoA Isoheptadecanoyl-CoA + Diphosphate  (cytosol)
   Genes: ERR2221401.contigs.RAST.CDS.1722
   MetaNetX MNXR27606

114. 3-hydroxyacyl-CoA dehydrogenase (acetoacetyl-CoA) (HACD1), EC 1.1.1.35
   Acetoacetyl-CoA + H+ + NADH <-> (S)-3-hydroxybutanoyl-CoA(4-) + NAD+  (cytosol)
   Genes: unknown gene and (ERR2221401.contigs.RAST.CDS.4270 or ERR2221401.contigs.RAST.CDS.3456)
   MetaNetX MNXR2899

115. 3-hydroxyacyl-CoA dehydratase (3-hydroxybutanoyl-CoA) (ECOAH1), EC 4.2.1.17
   (S)-3-hydroxybutanoyl-CoA(4-) <-> crotonoyl-CoA(4-) + H2O  (cytosol)
   Genes: ERR2221401.contigs.RAST.CDS.3456 or ERR2221401.contigs.RAST.CDS.4270
   MetaNetX MNXR1863

116. 3-hydroxyacyl-CoA dehydrogenase (3-oxohexanoyl-CoA) (HACD2), EC 1.1.1.35
   3-Oxohexanoyl-CoA + H+ + NADH <-> (S)-3-Hydroxyhexanoyl-CoA + NAD+  (cytosol)
   Genes: unknown gene and (ERR2221401.contigs.RAST.CDS.3456 or ERR2221401.contigs.RAST.CDS.4270)
   MetaNetX MNXR2901

117. 3-hydroxyacyl-CoA dehydrogenase (3-oxooctanoyl-CoA) (HACD3), EC 1.1.1.35
   3-Oxooctanoyl-CoA + H+ + NADH <-> (S)-3-Hydroxyoctanoyl-CoA + NAD+  (cytosol)
   Genes: (ERR2221401.contigs.RAST.CDS.4270 or ERR2221401.contigs.RAST.CDS.3456) and unknown gene
   MetaNetX MNXR2902

118. 3-hydroxyacyl-CoA dehydratase (3-hydroxyoctanoyl-CoA) (ECOAH3), EC 4.2.1.17
   (S)-3-Hydroxyoctanoyl-CoA <-> H2O + trans-Oct-2-enoyl-CoA  (cytosol)
   Genes: ERR2221401.contigs.RAST.CDS.3456 or ERR2221401.contigs.RAST.CDS.4270
   MetaNetX MNXR1867

119. 3-hydroxyacyl-CoA dehydrogenase (3-oxodecanoyl-CoA) (HACD4), EC 1.1.1.35
   3-Oxodecanoyl-CoA + H+ + NADH <-> (S)-3-Hydroxydecanoyl-CoA + NAD+  (cytosol)
   Genes: (ERR2221401.contigs.RAST.CDS.3456 or ERR2221401.contigs.RAST.CDS.4270) and unknown gene
   MetaNetX MNXR2903

120. 3-hydroxyacyl-CoA dehydratase (3-hydroxydecanoyl-CoA) (ECOAH4), EC 4.2.1.17
   (S)-3-Hydroxydecanoyl-CoA <-> trans-Dec-2-enoyl-CoA + H2O  (cytosol)
   Genes: ERR2221401.contigs.RAST.CDS.4270 or ERR2221401.contigs.RAST.CDS.3456
   MetaNetX MNXR1868

121. 3-hydroxyacyl-CoA dehydrogenase (3-oxododecanoyl-CoA) (HACD5), EC 1.1.1.35
   3-Oxododecanoyl-CoA + H+ + NADH <-> (S)-3-Hydroxydodecanoyl-CoA + NAD+  (cytosol)
   Genes: unknown gene and (ERR2221401.contigs.RAST.CDS.4270 or ERR2221401.contigs.RAST.CDS.3456)
   MetaNetX MNXR2904

122. 3-hydroxyacyl-CoA dehydratase (3-hydroxydodecanoyl-CoA) (ECOAH5), EC 4.2.1.17
   (S)-3-Hydroxydodecanoyl-CoA <-> trans-Dodec-2-enoyl-CoA + H2O  (cytosol)
   Genes: ERR2221401.contigs.RAST.CDS.4270 or ERR2221401.contigs.RAST.CDS.3456
   MetaNetX MNXR1869

123. 3-hydroxyacyl-CoA dehydrogenase (3-oxotetradecanoyl-CoA) (HACD6), EC 1.1.1.35
   3-Oxotetradecanoyl-CoA + H+ + NADH <-> (S)-3-Hydroxytetradecanoyl-CoA + NAD+  (cytosol)
   Genes: (ERR2221401.contigs.RAST.CDS.3456 or ERR2221401.contigs.RAST.CDS.4270) and unknown gene
   MetaNetX MNXR2905

124. 3-hydroxyacyl-CoA dehydratase (3-hydroxytetradecanoyl-CoA) (ECOAH6), EC 4.2.1.17
   (S)-3-Hydroxytetradecanoyl-CoA <-> H2O + trans-Tetradec-2-enoyl-CoA  (cytosol)
   Genes: ERR2221401.contigs.RAST.CDS.3456 or ERR2221401.contigs.RAST.CDS.4270
   MetaNetX MNXR1870

125. 3-hydroxyacyl-CoA dehydrogenase (3-oxohexadecanoyl-CoA) (HACD7), EC 1.1.1.35
   3-oxopalmitoyl-CoA(4-) + H+ + NADH <-> (S)-3-Hydroxyhexadecanoyl-CoA + NAD+  (cytosol)
   Genes: (ERR2221401.contigs.RAST.CDS.4270 or ERR2221401.contigs.RAST.CDS.3456) and unknown gene
   MetaNetX MNXR2906

126. 3-hydroxyacyl-CoA dehydratase (3-hydroxyhexadecanoyl-CoA) (ECOAH7), EC 4.2.1.17
   (S)-3-Hydroxyhexadecanoyl-CoA <-> H2O + trans-Hexadec-2-enoyl-CoA  (cytosol)
   Genes: ERR2221401.contigs.RAST.CDS.3456 or ERR2221401.contigs.RAST.CDS.4270
   MetaNetX MNXR1871

127. 3-hydroxyadipyl-CoA dehydrogenase (NADH) (HADPCOADH3), EC 1.1.1.35
   (3S)-3-Hydroxyadipyl-CoA + NAD+ -> H+ + NADH + 3-Oxoadipyl-CoA  (cytosol)
   Genes: unknown gene and (ERR2221401.contigs.RAST.CDS.3456 or ERR2221401.contigs.RAST.CDS.4270)
   MetaNetX MNXR60328

Genes: ERR2221401.contigs.RAST.CDS.2897, ERR2221401.contigs.RAST.CDS.4626, ERR2221401.contigs.RAST.CDS.2895, ERR2221401.contigs.RAST.CDS.2899, ERR2221401.contigs.RAST.CDS.4253, ERR2221401.contigs.RAST.CDS.1287, ERR2221401.contigs.RAST.CDS.3456, ERR2221401.contigs.RAST.CDS.4270, ERR2221401.contigs.RAST.CDS.1722